dTMP de novo biosynthesis (mitochondrial)

Organism: Trifolium pratense
Source: RedcloverCyc enzyme list, placed on PMN pathways by enzyme name (computationally predicted pathway/genome database)

Identifier: PWY66-385
Pathway class: Nucleoside and Nucleotide Biosynthesis
Evidence in the reference record: computational

Reaction steps:
1. a 7,8-dihydrofolate + NADPH + H+ => a tetrahydrofolate + NADP+ (EC 1.5.1.3; DIHYDROFOLATEREDUCT-RXN)
   enzyme: dihydrofolate reductase, encoded by TP57577_TGAC_V2_GENE29987, TP57577_TGAC_V2_GENE32203, TP57577_TGAC_V2_GENE5824, TP57577_TGAC_V2_GENE30521, TP57577_TGAC_V2_GENE23663, TP57577_TGAC_V2_GENE23678, TP57577_TGAC_V2_GENE23691
   follows step 3
2. L-serine + a tetrahydrofolate <=> glycine + a 5,10-methylenetetrahydrofolate + H2O (EC 2.1.2.1; GLYOHMETRANS-RXN)
   enzyme: 5,10-methylenetetrahydrofolate:glycine hydroxymethyltransferase, encoded by TP57577_TGAC_V2_GENE32959, TP57577_TGAC_V2_GENE20631, TP57577_TGAC_V2_GENE2077, TP57577_TGAC_V2_GENE37058, TP57577_TGAC_V2_GENE37117, TP57577_TGAC_V2_GENE25378, TP57577_TGAC_V2_GENE481, TP57577_TGAC_V2_GENE27031, TP57577_TGAC_V2_GENE11963
3. a 5,10-methylenetetrahydrofolate + dUMP => dTMP + a 7,8-dihydrofolate (EC 2.1.1.45; THYMIDYLATESYN-RXN)
   enzyme: thymidylate synthase, encoded by TP57577_TGAC_V2_GENE32203, TP57577_TGAC_V2_GENE30521

Genes (16): TP57577_TGAC_V2_GENE29987, TP57577_TGAC_V2_GENE32203, TP57577_TGAC_V2_GENE5824, TP57577_TGAC_V2_GENE30521, TP57577_TGAC_V2_GENE23663, TP57577_TGAC_V2_GENE23678, TP57577_TGAC_V2_GENE23691, TP57577_TGAC_V2_GENE32959, TP57577_TGAC_V2_GENE20631, TP57577_TGAC_V2_GENE2077, TP57577_TGAC_V2_GENE37058, TP57577_TGAC_V2_GENE37117, TP57577_TGAC_V2_GENE25378, TP57577_TGAC_V2_GENE481, TP57577_TGAC_V2_GENE27031, TP57577_TGAC_V2_GENE11963
